Hydrogen sulfide biosynthesis in Sinorhizobium fredii NGR234

Class: Sulfur metabolism. Proteins placed by automatic annotation (unreviewed entries).

Sub-pathway: sulfite from sulfate
Step 1 of 3: sulfate adenylyltransferase (EC 2.7.7.4). Genes: nodP (NGR_b11870, C3KRD2), cysD (NGR_c06950, C3MIE0)
  sulfate + ATP + H(+) = adenosine 5'-phosphosulfate + diphosphate [RHEA:18133]
Step 1 of 3: sulfate adenylyltransferase (EC 2.7.7.4); adenylyl-sulfate kinase (EC 2.7.1.25). Genes: nodQ (NGR_b11880, C3KRD3), cysN (NGR_c06940, C3MID9)
  sulfate + ATP + H(+) = adenosine 5'-phosphosulfate + diphosphate [RHEA:18133]
  adenosine 5'-phosphosulfate + ATP = 3'-phosphoadenylyl sulfate + ADP + H(+) [RHEA:24152]
